Heme O biosynthesis in Horticoccus luteus

Class: Porphyrin-containing compound metabolism. Proteins placed by automatic annotation (unreviewed entries).

Sub-pathway: heme O from protoheme
Step 1 of 1: heme o synthase (EC 2.5.1.141). Genes: cyoE (K0B96_05045, A0A8F9TXU0)
  heme b + (2E,6E)-farnesyl diphosphate + H2O = Fe(II)-heme o + diphosphate [RHEA:28070]
